Molybdopterin biosynthesis in Candidatus Phaeomarinibacter ectocarpi

Class: Cofactor biosynthesis. Proteins placed by automatic annotation (unreviewed entries).

Member: molybdopterin molybdotransferase (EC 2.10.1.1). Genes: BN1012_Phect2510 (X5MAB7)
  adenylyl-molybdopterin + molybdate = Mo-molybdopterin + AMP + H(+) [RHEA:35047]
Member: GTP 3',8-cyclase (EC 4.1.99.22). Genes: moaA (BN1012_Phect2387, X5MMP9)
  GTP + AH2 + S-adenosyl-L-methionine = (8S)-3',8-cyclo-7,8-dihydroguanosine 5'-triphosphate + 5'-deoxyadenosine + L-methionine + A + H(+) [RHEA:49576]
Member: cyclic pyranopterin monophosphate synthase (EC 4.6.1.17). Genes: moaC (BN1012_Phect2802, X5MN61)
  (8S)-3',8-cyclo-7,8-dihydroguanosine 5'-triphosphate = cyclic pyranopterin phosphate + diphosphate [RHEA:49580]
Other members. Genes: BN1012_Phect2511 (X5MGR3)
